Pathway: Nicotinate and nicotinamide metabolism - Clostridium chauvoei
KEGG pathway cchv00760
Organism: Clostridium chauvoei (Prokaryotes > Bacteria > Clostridia > Clostridium)
Derived from the reference map by orthology, which does not show that the pathway is active here.
Class: Metabolism > Metabolism of cofactors and vitamins

Reactions
Nicotinate D-ribonucleotide <=> Deamino-NAD+. ATP + Nicotinate D-ribonucleotide <=> Diphosphate + Deamino-NAD+ (R03005, EC 2.7.7.18). Catalysed by nicotinate-nucleotide adenylyltransferase: BTM20_11660.
Deamino-NAD+ => NAD+. ATP + Deamino-NAD+ + L-Glutamine + H2O <=> AMP + Diphosphate + NAD+ + L-Glutamate (R00257, EC 6.3.5.1). Catalysed by NAD+ synthase (glutamine-hydrolysing): BTM20_05770.
Nicotinate D-ribonucleotide <=> Nicotinate. Nicotinate D-ribonucleotide + Diphosphate + ADP + Orthophosphate <=> Nicotinate + 5-Phospho-alpha-D-ribose 1-diphosphate + ATP + H2O + H+ (R01724, EC 6.3.4.21). Catalysed by nicotinate phosphoribosyltransferase: BTM20_07385.
Nicotinate D-ribonucleotide => Nicotinate D-ribonucleoside. Nicotinate D-ribonucleotide + H2O <=> Nicotinate D-ribonucleoside + Orthophosphate (R03346, EC 3.1.3.5). Catalysed by 2',3'-cyclic-nucleotide 2'-phosphodiesterase / 3'-nucleotidase / 5'-nucleotidase: BTM20_09830.
Nicotinate D-ribonucleoside <=> Nicotinate. Nicotinate D-ribonucleoside + Orthophosphate <=> Nicotinate + alpha-D-Ribose 1-phosphate + H+ (R02295, EC 2.4.2.1). Catalysed by purine-nucleoside phosphorylase: BTM20_00670; purine-nucleoside phosphorylase: BTM20_08625.
Deamino-NAD+ => Nicotinate D-ribonucleotide. Deamino-NAD+ + H2O <=> AMP + Nicotinate D-ribonucleotide (R03004, EC 3.6.1.22). Catalysed by NAD+ diphosphatase: BTM20_10275, BTM20_02355.
NAD+ => Nicotinamide D-ribonucleotide. NAD+ + H2O <=> AMP + Nicotinamide D-ribonucleotide (R00103, EC 3.6.1.22). Catalysed by NAD+ diphosphatase: BTM20_10275, BTM20_02355.
Nicotinamide D-ribonucleotide <=> NAD+. ATP + Nicotinamide D-ribonucleotide <=> Diphosphate + NAD+ (R00137, EC 2.7.7.18). Catalysed by nicotinate-nucleotide adenylyltransferase: BTM20_11660.
NAD+ => NADP+. ATP + NAD+ <=> ADP + NADP+ (R00104, EC 2.7.1.23). Catalysed by NAD+ kinase: BTM20_08000.
NAD+ => Nicotinamide. NAD+ + Histone N6-acetyl-L-lysine + H2O <=> Nicotinamide + Histone-L-lysine + O-Acetyl-ADP-ribose + H+ (R10633, EC 2.3.1.286). Catalysed by NAD-dependent protein deacetylase/lipoamidase: BTM20_12875.
NAD+ => Nicotinamide. NAD+ + Protein N6-acetyl-L-lysine + H2O <=> Nicotinamide + Protein lysine + O-Acetyl-ADP-ribose + H+ (R10634, EC 2.3.1.286). Catalysed by NAD-dependent protein deacetylase/lipoamidase: BTM20_12875.
Nicotinamide D-ribonucleotide => Nicotinate D-ribonucleotide. Nicotinamide D-ribonucleotide + H2O <=> Nicotinate D-ribonucleotide + Ammonia (R02322, EC 3.5.1.42). Catalysed by nicotinamide-nucleotide amidase: BTM20_01775.
Nicotinamide D-ribonucleotide => Nicotinamide-beta-riboside. Nicotinamide D-ribonucleotide + H2O <=> Nicotinamide-beta-riboside + Orthophosphate (R02323, EC 3.1.3.5). Catalysed by 2',3'-cyclic-nucleotide 2'-phosphodiesterase / 3'-nucleotidase / 5'-nucleotidase: BTM20_09830.
Nicotinamide-beta-riboside <=> Nicotinamide. Nicotinamide-beta-riboside + Orthophosphate <=> Nicotinamide + alpha-D-Ribose 1-phosphate (R02294, EC 2.4.2.1). Catalysed by purine-nucleoside phosphorylase: BTM20_00670; purine-nucleoside phosphorylase: BTM20_08625.
